A KEGG organism pathway
Organism: Pseudorhodoplanes sinuspersici (Prokaryotes > Bacteria > Alphaproteobacteria > Pseudorhodoplanes)
The steps and any description are KEGG's general ones. This genome's genes are matched to them by orthology.

[Reactions]
1-Acyl-sn-glycerol 3-phosphate => Phosphatidate. Phosphatidate + CoA <=> 1-Acyl-sn-glycerol 3-phosphate + Acyl-CoA (R02241, EC 2.3.1.51). Catalysed by 1-acyl-sn-glycerol-3-phosphate acyltransferase: CAK95_12110.
Glycerol => sn-Glycerol 3-phosphate. ATP + Glycerol <=> ADP + sn-Glycerol 3-phosphate (R00847, EC 2.7.1.30). Catalysed by glycerol kinase: CAK95_03850.
Acyl phosphate + sn-Glycerol 3-phosphate => 1-Acyl-sn-glycerol 3-phosphate. Acyl phosphate + sn-Glycerol 3-phosphate <=> 1-Acyl-sn-glycerol 3-phosphate + Orthophosphate (R12241, EC 2.3.1.275). Catalysed by acyl phosphate:glycerol-3-phosphate acyltransferase: CAK95_22050.
1,2-Diacyl-sn-glycerol => Phosphatidate. ATP + 1,2-Diacyl-sn-glycerol <=> ADP + Phosphatidate (R02240, EC 2.7.1.107). Catalysed by diacylglycerol kinase (ATP): CAK95_19935.
1,2-Diacyl-sn-glycerol => 1,2-Diacyl-3-alpha-D-glucosyl-sn-glycerol. UDP-glucose + 1,2-Diacyl-sn-glycerol <=> UDP + 1,2-Diacyl-3-alpha-D-glucosyl-sn-glycerol (R10850, EC 2.4.1.337). Catalysed by 1,2-diacylglycerol 3-alpha-glucosyltransferase/glucuronosyltransferase: CAK95_18000.
D-Glycerate => 2-Phospho-D-glycerate. D-Glycerate + ATP <=> 2-Phospho-D-glycerate + ADP (R08572, EC 2.7.1.165). Catalysed by glycerate 2-kinase: CAK95_16545.
Acyl-[acyl-carrier protein] => Acyl phosphate. Acyl-[acyl-carrier protein] + Orthophosphate <=> Acyl phosphate + Acyl-carrier protein (R12240, EC 2.3.1.274). Catalysed by phosphate acyltransferase: CAK95_22480.

[Other genes on the map]
CAK95_17935: ceramide glucosyltransferase [K29114; EC 2.4.1.-]

The pathway described above: Glycerolipid metabolism - Pseudorhodoplanes sinuspersici
KEGG pathway psin00561
Class: Metabolism > Lipid metabolism
